# Arginine biosynthesis - Tolypothrix tenuis
KEGG pathway ttq00220
Organism: Tolypothrix tenuis (Prokaryotes > Bacteria > Cyanobacteriota > Tolypothrix)
Projected from a reference pathway through KEGG orthologs, so not all of it need apply to this organism.
Class: Metabolism > Amino acid metabolism

## Ornithine-ammonia cycle (module M00978, complete in this genome)
1. Ammonia => L-Glutamine. ATP + L-Glutamate + Ammonia <=> ADP + Orthophosphate + L-Glutamine (R00253, EC 6.3.1.2). Catalysed by glutamine synthetase: NIES37_30480, NIES37_31210.
2. L-Glutamine => Carbamoyl phosphate. 2 ATP + L-Glutamine + HCO3- + H2O <=> 2 ADP + Orthophosphate + L-Glutamate + Carbamoyl phosphate (R00575, EC 6.3.5.5). Catalysed by carbamoyl-phosphate synthase large subunit: carB (NIES37_56500); carbamoyl-phosphate synthase small subunit: NIES37_21750.
3. Carbamoyl phosphate => L-Citrulline. Carbamoyl phosphate + L-Ornithine <=> Orthophosphate + L-Citrulline (R01398, EC 2.1.3.3). Catalysed by ornithine carbamoyltransferase: NIES37_41250.
4. L-Citrulline => N-(L-Arginino)succinate. ATP + L-Citrulline + L-Aspartate <=> AMP + Diphosphate + N-(L-Arginino)succinate (R01954, EC 6.3.4.5). Catalysed by argininosuccinate synthase: NIES37_02980.
5. N-(L-Arginino)succinate => L-Arginine. N-(L-Arginino)succinate <=> Fumarate + L-Arginine (R01086, EC 4.3.2.1). Catalysed by argininosuccinate lyase: NIES37_56840.
6. L-Arginine => CO2 + Ammonia. L-Arginine + 2 H2O <=> L-Ornithine + CO2 + 2 Ammonia (R13308, EC 3.5.3.27). Catalysed by arginine dihydrolase / ornithine cyclodeaminase: NIES37_11310.

## Ornithine biosynthesis, glutamate => ornithine (module M00028, complete in this genome)
1. L-Glutamate => N-Acetyl-L-glutamate. Acetyl-CoA + L-Glutamate <=> CoA + N-Acetyl-L-glutamate (R00259, EC 2.3.1.1). Catalysed by amino-acid N-acetyltransferase: NIES37_50350; glutamate N-acetyltransferase / amino-acid N-acetyltransferase: NIES37_42330, argJ (NIES37_46390).
2. N-Acetyl-L-glutamate => N-Acetyl-L-glutamate 5-phosphate. ATP + N-Acetyl-L-glutamate <=> ADP + N-Acetyl-L-glutamate 5-phosphate (R02649, EC 2.7.2.8). Catalysed by acetylglutamate kinase: argB (NIES37_06600).
3. N-Acetyl-L-glutamate 5-phosphate => N-Acetyl-L-glutamate 5-semialdehyde. N-Acetyl-L-glutamate 5-semialdehyde + Orthophosphate + NADP+ <=> N-Acetyl-L-glutamate 5-phosphate + NADPH + H+ (R03443, EC 1.2.1.38). Catalysed by N-acetyl-gamma-glutamyl-phosphate reductase: hisH (NIES37_09110).
4. N-Acetyl-L-glutamate 5-semialdehyde => N-Acetylornithine. N-Acetylornithine + 2-Oxoglutarate <=> N-Acetyl-L-glutamate 5-semialdehyde + L-Glutamate (R02283, EC 2.6.1.11). Catalysed by acetylornithine/N-succinyldiaminopimelate aminotransferase: NIES37_08840.
5. N-Acetylornithine <=> L-Ornithine. N-Acetylornithine + L-Glutamate <=> L-Ornithine + N-Acetyl-L-glutamate (R02282, EC 2.3.1.35). Catalysed by glutamate N-acetyltransferase / amino-acid N-acetyltransferase: NIES37_42330, argJ.

## Further reactions
* L-Glutamate <=> Ammonia. L-Glutamate + NAD+ + H2O <=> 2-Oxoglutarate + Ammonia + NADH + H+ (R00243, EC 1.4.1.3). Catalysed by glutamate dehydrogenase (NAD(P)+): NIES37_12760.
* L-Glutamate <=> Ammonia. L-Glutamate + NADP+ + H2O <=> 2-Oxoglutarate + Ammonia + NADPH + H+ (R00248, EC 1.4.1.3). Catalysed by glutamate dehydrogenase (NAD(P)+): NIES37_12760.
* L-Glutamine => Ammonia. L-Glutamine + H2O <=> L-Glutamate + Ammonia (R00256, EC 3.5.1.2, 6.3.5.5). Catalysed by glutaminase: NIES37_24200, NIES37_35320; carbamoyl-phosphate synthase large subunit: carB; carbamoyl-phosphate synthase small subunit: NIES37_21750; phosphoribosylformylglycinamidine synthase subunit PurQ / glutaminase: NIES37_21580.
* Urea => Ammonia + HCO3-. Urea + 2 H2O <=> HCO3- + 2 Ammonia (R13420, EC 3.5.1.5). Catalysed by urease subunit alpha: NIES37_42100; urease subunit beta: NIES37_42130; urease subunit gamma: ureA (NIES37_42140).
* 2-Oxoglutarate => L-Glutamate. L-Aspartate + 2-Oxoglutarate <=> Oxaloacetate + L-Glutamate (R00355, EC 2.6.1.1). Catalysed by aspartate aminotransferase: NIES37_26020.

## Modules complete in this genome
* Ornithine biosynthesis, glutamate => ornithine (M00028)
* Arginine biosynthesis, ornithine => arginine (M00844)
* Ornithine-ammonia cycle (M00978)
